Path2Models BMID000000141064: Synthesis and degradation of ketone bodies
Organism: Pectobacterium wasabiae (strain WPP163)
1 reaction and 1 gene.
The model assigns no subsystems; reactions are grouped by the KEGG pathway of their KEGG reaction, so a group may be only a fragment of its pathway. Arrows are two-way because the pipeline did not curate directions.

1. Acetyl-CoA:acetyl-CoA C-acetyltransferase (MNXR341_i), EC 2.3.1.16, 2.3.1.9
   CoA + acetoacetyl-CoA(4-) <=> 2 acetyl-CoA(4-)  (intracellular)
   Genes: Pecwa_3171
   KEGG R00238